Folate biosynthesis - Candidatus Brocadia pituitae
KEGG pathway bpit00790
Organism: Candidatus Brocadia pituitae (Prokaryotes > Bacteria > Planctomycetota > Brocadia)
Genes are placed on KEGG's reference pathway by orthology. The organism may not use every step.
Class: Metabolism > Metabolism of cofactors and vitamins

[Tetrahydrofolate biosynthesis, GTP => THF (module M00126, partly present)]
(1) GTP => Formamidopyrimidine nucleoside triphosphate. GTP + H2O <=> Formamidopyrimidine nucleoside triphosphate (R00428, EC 3.5.4.16). Catalysed by GTP cyclohydrolase IA: BPIT_30520.
(2) Formamidopyrimidine nucleoside triphosphate => 2,5-Diaminopyrimidine nucleoside triphosphate. Formamidopyrimidine nucleoside triphosphate + H2O <=> 2,5-Diaminopyrimidine nucleoside triphosphate + Formate (R05046, EC 3.5.4.16). Catalysed by GTP cyclohydrolase IA: BPIT_30520.
(3) 2,5-Diaminopyrimidine nucleoside triphosphate <=> 2,5-Diamino-6-(5'-triphosphoryl-3',4'-trihydroxy-2'-oxopentyl)-amino-4-oxopyrimidine (R05048, EC 3.5.4.16). Catalysed by GTP cyclohydrolase IA: BPIT_30520.
(4) 2,5-Diamino-6-(5'-triphosphoryl-3',4'-trihydroxy-2'-oxopentyl)-amino-4-oxopyrimidine => 7,8-Dihydroneopterin 3'-triphosphate. 7,8-Dihydroneopterin 3'-triphosphate + H2O <=> 2,5-Diamino-6-(5'-triphosphoryl-3',4'-trihydroxy-2'-oxopentyl)-amino-4-oxopyrimidine (R04639, EC 3.5.4.16). Catalysed by GTP cyclohydrolase IA: BPIT_30520.
(5) 7,8-Dihydroneopterin 3'-triphosphate => Dihydroneopterin phosphate. Reaction R04638. No gene is listed for this step.
(6) Dihydroneopterin phosphate => 7,8-Dihydroneopterin. Reaction R04621. No gene is listed for this step.
(7) 7,8-Dihydroneopterin => 6-(Hydroxymethyl)-7,8-dihydropterin. Reaction R03504. No gene is listed for this step.
(8) 6-(Hydroxymethyl)-7,8-dihydropterin => 6-Hydroxymethyl-7,8-dihydropterin diphosphate. ATP + 6-(Hydroxymethyl)-7,8-dihydropterin <=> AMP + 6-Hydroxymethyl-7,8-dihydropterin diphosphate (R03503, EC 2.7.6.3). Catalysed by 2-amino-4-hydroxy-6-hydroxymethyldihydropteridine diphosphokinase: BPIT_25780.
(9) From the product of step 7: 6-(Hydroxymethyl)-7,8-dihydropterin => Dihydropteroate. 6-(Hydroxymethyl)-7,8-dihydropterin + 4-Aminobenzoate <=> Dihydropteroate + H2O (R03066, EC 2.5.1.15). Catalysed by dihydropteroate synthase: BPIT_17240.
(10) From the product of step 8: 6-Hydroxymethyl-7,8-dihydropterin diphosphate => Dihydropteroate. 6-Hydroxymethyl-7,8-dihydropterin diphosphate + 4-Aminobenzoate <=> Diphosphate + Dihydropteroate (R03067, EC 2.5.1.15). Catalysed by dihydropteroate synthase: BPIT_17240.
(11) Dihydropteroate => Dihydrofolate. ATP + Dihydropteroate + L-Glutamate <=> ADP + Orthophosphate + Dihydrofolate (R02237, EC 6.3.2.12, 6.3.2.17). Catalysed by dihydrofolate synthase / folylpolyglutamate synthase: BPIT_25960.
(12) Dihydrofolate <=> Tetrahydrofolate. Tetrahydrofolate + NAD+ <=> Dihydrofolate + NADH + H+ (R00936, EC 1.5.1.3). Catalysed by dihydrofolate reductase: BPIT_19700. Alternatively: Tetrahydrofolate + NADP+ <=> Dihydrofolate + NADPH + H+ (R00939, EC 1.5.1.3). Catalysed by dihydrofolate reductase: BPIT_19700.

[PreQ1 biosynthesis, GTP => 7-Aminomethyl-7-deazaguanine (module M00988, partly present)]
(1) GTP => Formamidopyrimidine nucleoside triphosphate. Reaction R00428 (BPIT_30520), as in step 1 of module M00126.
(2) Formamidopyrimidine nucleoside triphosphate => 2,5-Diaminopyrimidine nucleoside triphosphate. Reaction R05046 (BPIT_30520), as in step 2 of module M00126.
(3) 2,5-Diaminopyrimidine nucleoside triphosphate => 2,5-Diamino-6-(5'-triphosphoryl-3',4'-trihydroxy-2'-oxopentyl)-amino-4-oxopyrimidine. Reaction R05048 (BPIT_30520), as in step 3 of module M00126.
(4) 2,5-Diamino-6-(5'-triphosphoryl-3',4'-trihydroxy-2'-oxopentyl)-amino-4-oxopyrimidine => 7,8-Dihydroneopterin 3'-triphosphate. Reaction R04639 (BPIT_30520), as in step 4 of module M00126.
(5) 7,8-Dihydroneopterin 3'-triphosphate => 6-Carboxy-5,6,7,8-tetrahydropterin. 7,8-Dihydroneopterin 3'-triphosphate + H2O <=> 6-Carboxy-5,6,7,8-tetrahydropterin + Acetaldehyde + Triphosphate (R09959, EC 4.1.2.50). Catalysed by 6-pyruvoyltetrahydropterin/6-carboxytetrahydropterin synthase: BPIT_02090.
(6) 6-Carboxy-5,6,7,8-tetrahydropterin => 7-Carboxy-7-carbaguanine. 6-Carboxy-5,6,7,8-tetrahydropterin <=> 7-Carboxy-7-carbaguanine + Ammonia (R10002, EC 4.3.99.3). Catalysed by 7-carboxy-7-deazaguanine synthase: BPIT_11200.
(7) 7-Carboxy-7-carbaguanine => 7-Cyano-7-carbaguanine. 2 ATP + Ammonia + 7-Carboxy-7-carbaguanine <=> 2 AMP + 2 Diphosphate + 7-Cyano-7-carbaguanine (R09978, EC 6.3.4.20). Catalysed by 7-cyano-7-deazaguanine synthase: BPIT_11190.
(8) 7-Cyano-7-carbaguanine => 7-Aminomethyl-7-carbaguanine. Reaction R07605. No gene is listed for this step.

[Further reactions]
  GTP => 2,5-Diamino-6-(5-phospho-D-ribosylamino)pyrimidin-4(3H)-one. GTP + 4 H2O <=> Formate + 2,5-Diamino-6-(5-phospho-D-ribosylamino)pyrimidin-4(3H)-one + 2 Orthophosphate (R00425, EC 3.5.4.25). Catalysed by 3,4-dihydroxy 2-butanone 4-phosphate synthase / GTP cyclohydrolase II: BPIT_12630.
  7,8-Dihydroneopterin 3'-triphosphate => 6-Pyruvoyltetrahydropterin. 7,8-Dihydroneopterin 3'-triphosphate <=> 6-Pyruvoyltetrahydropterin + Triphosphate (R04286, EC 4.2.3.12). Catalysed by 6-pyruvoyltetrahydropterin/6-carboxytetrahydropterin synthase: BPIT_02090.
  GTP => (8S)-3',8-Cyclo-7,8-dihydroguanosine 5'-triphosphate. GTP + S-Adenosyl-L-methionine + Reduced acceptor <=> (8S)-3',8-Cyclo-7,8-dihydroguanosine 5'-triphosphate + 5'-Deoxyadenosine + L-Methionine + Acceptor (R09394, EC 4.1.99.22). Catalysed by GTP 3',8-cyclase: BPIT_06170.
  (8S)-3',8-Cyclo-7,8-dihydroguanosine 5'-triphosphate => Precursor Z. (8S)-3',8-Cyclo-7,8-dihydroguanosine 5'-triphosphate + H2O <=> Precursor Z + Diphosphate (R11372, EC 4.6.1.17). Catalysed by cyclic pyranopterin monophosphate synthase: BPIT_02660.
  Adenylated molybdopterin => Molybdoenzyme molybdenum cofactor. Adenylated molybdopterin + Molybdate <=> Molybdoenzyme molybdenum cofactor + AMP + H2O (R09735, EC 2.10.1.1). Catalysed by molybdopterin molybdotransferase: BPIT_00270.
  Dihydrofolate <=> Folate. Dihydrofolate + NAD+ <=> Folate + NADH + H+ (R02235, EC 1.5.1.3). Catalysed by dihydrofolate reductase: BPIT_19700.
  Folate => Tetrahydrofolate. Tetrahydrofolate + 2 NAD+ <=> Folate + 2 NADH + 2 H+ (R00937, EC 1.5.1.3). Catalysed by dihydrofolate reductase: BPIT_19700.
  Tetrahydrofolate <=> THF-L-glutamate. ATP + Tetrahydrofolate + L-Glutamate <=> ADP + Orthophosphate + THF-L-glutamate (R00942, EC 6.3.2.17). Catalysed by dihydrofolate synthase / folylpolyglutamate synthase: BPIT_25960.
  Folate => Tetrahydrofolate. Tetrahydrofolate + 2 NADP+ <=> Folate + 2 NADPH + 2 H+ (R00940, EC 1.5.1.3). Catalysed by dihydrofolate reductase: BPIT_19700.
  Dihydrofolate <=> Folate. Dihydrofolate + NADP+ <=> Folate + NADPH + H+ (R02236, EC 1.5.1.3). Catalysed by dihydrofolate reductase: BPIT_19700.
  4a-Hydroxytetrahydrobiopterin => Dihydrobiopterin. 4a-Hydroxytetrahydrobiopterin <=> Dihydrobiopterin + H2O (R04734, EC 4.2.1.96). Catalysed by 4a-hydroxytetrahydrobiopterin dehydratase: BPIT_01670.
  7,8-Dihydrobiopterin => Tetrahydrobiopterin. Tetrahydrobiopterin + NADP+ <=> 7,8-Dihydrobiopterin + NADPH + H+ (R11765, EC 1.5.1.3). Catalysed by dihydrofolate reductase: BPIT_19700.
  Chorismate => 4-Amino-4-deoxychorismate. Chorismate + L-Glutamine <=> 4-Amino-4-deoxychorismate + L-Glutamate (R01716, EC 2.6.1.85). Catalysed by para-aminobenzoate synthetase component II: BPIT_15490; para-aminobenzoate synthetase component I: BPIT_33110.
  THF-polyglutamate <=> THF-polyglutamate. ATP + THF-polyglutamate(n) + L-Glutamate <=> ADP + Orthophosphate + THF-polyglutamate(n+1) (R04241, EC 6.3.2.17). Catalysed by dihydrofolate synthase / folylpolyglutamate synthase: BPIT_25960.
